Carnitine shuttle (cytosolic) in Caenorhabditis elegans
Subsystem of Worm-GEM, a genome-scale metabolic model of Caenorhabditis elegans, version 2.1.0. It holds 57 reactions and 1 gene.

- CoA + O-acetylcarnitine ⇌ acetyl-CoA + L-carnitine in the cytosol. Acetyl-CoA:carnitine O-acetyltransferase (EC 2.3.1.21), encoded by cpt-1. PMID 14598172, 2351134, 6361812, 8132483.
- butyryl-CoA + L-carnitine ⇌ CoA + O-butanoylcarnitine in the cytosol. carnitine O-palmitoyltransferase (butyryl-CoA) (EC 2.3.1.21), encoded by cpt-1. PMID 12133002, 4475632, 5810070.
- CoA + O-propanoylcarnitine ⇌ L-carnitine + propanoyl-CoA in the cytosol. carnitine O-palmitoyltransferase (O-propanoylcarnitine) (EC 2.3.1.21), encoded by cpt-1. PMID 12133002, 4475632, 5810070.
- CoA + malonyl-carnitine ⇌ L-carnitine + malonyl-CoA in the cytosol. palmitoyl-CoA:L-carnitine O-palmitoyltransferase (EC 2.3.1.21), encoded by cpt-1. PMID 1735445, 1988962, 2355017, 6361812, 7892212.
- CoA + dodecanoylcarnitine ⇌ lauroyl-CoA + L-carnitine in the cytosol. carnitine O-palmitoyltransferase (dodecanoylcarnitine) (EC 2.3.1.21), encoded by cpt-1. PMID 12828998, 9498103, 3955080.
- CoA + tridecanoylcarnitine ⇌ L-carnitine + tridecanoyl-CoA in the cytosol. carnitine O-palmitoyltransferase (tridecanoylcarnitine) (EC 2.3.1.21), encoded by cpt-1.
- CoA + tetradecanoylcarnitine ⇌ L-carnitine + myristoyl-CoA in the cytosol. carnitine O-palmitoyltransferase (tetradecanoylcarnitine) (EC 2.3.1.21), encoded by cpt-1.
- (9E)-tetradecenoyl-CoA + L-carnitine ⇌ CoA + tetradecenoylcarnitine(5) in the cytosol. carnitine O-palmitoyltransferase ((9E)-tetradecenoyl-CoA) (EC 2.3.1.21), encoded by cpt-1.
- (7Z)-tetradecenoyl-CoA + L-carnitine ⇌ CoA + tetradecenoylcarnitine(7) in the cytosol. carnitine O-palmitoyltransferase ((7Z)-tetradecenoyl-CoA) (EC 2.3.1.21), encoded by cpt-1.
- 5-tetradecenoyl-CoA + L-carnitine ⇌ CoA + tetradecenoylcarnitine(9) in the cytosol. carnitine O-palmitoyltransferase (5-tetradecenoyl-CoA) (EC 2.3.1.21), encoded by cpt-1.
- CoA + pentadecanoylcarnitine ⇌ L-carnitine + pentadecanoyl-CoA in the cytosol. carnitine O-palmitoyltransferase (pentadecanoylcarnitine) (EC 2.3.1.21), encoded by cpt-1.
- CoA + L-palmitoylcarnitine ⇌ L-carnitine + palmitoyl-CoA in the cytosol. palmitoyl-CoA:L-carnitine O-palmitoyltransferase (EC 2.3.1.21), encoded by cpt-1. PMID 1735445, 1988962, 2355017, 6361812, 7892212, 14517221, 9691089, 11790793, 14711372, 11356169, 9344464.
- 7-hexadecenoyl-CoA + L-carnitine ⇌ CoA + hexadecenoylcarnitine(9) in the cytosol. carnitine O-palmitoyltransferase (7-hexadecenoyl-CoA) (EC 2.3.1.21), encoded by cpt-1.
- CoA + palmitoleoyl-carnitine ⇌ L-carnitine + palmitoleoyl-CoA in the cytosol. palmitoyl-CoA:L-carnitine O-palmitoyltransferase (EC 2.3.1.21), encoded by cpt-1. PMID 1735445, 1988962, 2355017, 6361812, 7892212.
- CoA + heptadecanoylcarnitine ⇌ heptadecanoyl-CoA + L-carnitine in the cytosol. carnitine O-palmitoyltransferase (heptadecanoylcarnitine) (EC 2.3.1.21), encoded by cpt-1.
- (10Z)-heptadecenoyl-CoA + L-carnitine ⇌ CoA + heptadecenoylcarnitine(7) in the cytosol. carnitine O-palmitoyltransferase ((10Z)-heptadecenoyl-CoA) (EC 2.3.1.21), encoded by cpt-1.
- 9-heptadecenoyl-CoA + L-carnitine ⇌ CoA + heptadecenoylcarnitine(8) in the cytosol. carnitine O-palmitoyltransferase (9-heptadecenoyl-CoA) (EC 2.3.1.21), encoded by cpt-1.
- CoA + stearoylcarnitine ⇌ L-carnitine + stearoyl-CoA in the cytosol. carnitine O-palmitoyltransferase (stearoylcarnitine) (EC 2.3.1.21), encoded by cpt-1.
- (13Z)-octadecenoyl-CoA + L-carnitine ⇌ CoA + octadecenoylcarnitine(5) in the cytosol. carnitine O-palmitoyltransferase ((13Z)-octadecenoyl-CoA) (EC 2.3.1.21), encoded by cpt-1.
- CoA + (11Z)-octadecenoylcarnitine ⇌ cis-vaccenoyl-CoA + L-carnitine in the cytosol. carnitine O-palmitoyltransferase (octadecenoylcarnitine(7)) (EC 2.3.1.21), encoded by cpt-1.
- CoA + L-oleoylcarnitine ⇌ L-carnitine + oleoyl-CoA in the cytosol. carnitine O-palmitoyltransferase (L-oleoylcarnitine) (EC 2.3.1.21), encoded by cpt-1. PMID 1735445, 1988962, 2355017, 6361812, 7892212.
- (9E)-octadecenoyl-CoA + L-carnitine ⇌ (9E)-octadecenoylcarnitine + CoA in the cytosol. carnitine O-palmitoyltransferase ((9E)-octadecenoyl-CoA) (EC 2.3.1.21), encoded by cpt-1.
- (7Z)-octadecenoyl-CoA + L-carnitine ⇌ CoA + (7Z)-octadecenoylcarnitine in the cytosol. carnitine O-palmitoyltransferase ((7Z)-octadecenoyl-CoA) (EC 2.3.1.21), encoded by cpt-1.
- (6Z,9Z)-octadecadienoyl-CoA + L-carnitine ⇌ (6Z,9Z)-octadecadienoylcarnitine + CoA in the cytosol. carnitine O-palmitoyltransferase ((6Z,9Z)-octadecadienoyl-CoA) (EC 2.3.1.21), encoded by cpt-1.
- CoA + nonadecanoylcarnitine ⇌ L-carnitine + nonadecanoyl-CoA in the cytosol. carnitine O-palmitoyltransferase (nonadecanoylcarnitine) (EC 2.3.1.21), encoded by cpt-1.
- CoA + eicosanoylcarnitine ⇌ eicosanoyl-CoA + L-carnitine in the cytosol. carnitine O-palmitoyltransferase (eicosanoylcarnitine) (EC 2.3.1.21), encoded by cpt-1.
- (13Z)-eicosenoyl-CoA + L-carnitine ⇌ CoA + eicosenoylcarnitine(7) in the cytosol. carnitine O-palmitoyltransferase ((13Z)-eicosenoyl-CoA) (EC 2.3.1.21), encoded by cpt-1.
- (11Z)-eicosenoyl-CoA + L-carnitine ⇌ CoA + eicosenoylcarnitine(9) in the cytosol. carnitine O-palmitoyltransferase ((11Z)-eicosenoyl-CoA) (EC 2.3.1.21), encoded by cpt-1.
- 9-eicosenoyl-CoA + L-carnitine ⇌ CoA + eicosenoylcarnitine(11) in the cytosol. carnitine O-palmitoyltransferase (9-eicosenoyl-CoA) (EC 2.3.1.21), encoded by cpt-1.
- (8Z,11Z)-eicosadienoyl-CoA + L-carnitine ⇌ (8Z,11Z)-eicosadienoylcarnitine + CoA in the cytosol. carnitine O-palmitoyltransferase ((8Z,11Z)-eicosadienoyl-CoA) (EC 2.3.1.21), encoded by cpt-1.
- (5Z,8Z,11Z)-eicosatrienoyl-CoA + L-carnitine ⇌ (5Z,8Z,11Z)-eicosatrienoylcarnitine + CoA in the cytosol. carnitine O-palmitoyltransferase ((5Z,8Z,11Z)-eicosatrienoyl-CoA) (EC 2.3.1.21), encoded by cpt-1.
- CoA + heneicosanoylcarnitine ⇌ heneicosanoyl-CoA + L-carnitine in the cytosol. carnitine O-palmitoyltransferase (heneicosanoylcarnitine) (EC 2.3.1.21), encoded by cpt-1.
- CoA + docosanoylcarnitine ⇌ docosanoyl-CoA + L-carnitine in the cytosol. carnitine O-palmitoyltransferase (docosanoylcarnitine) (EC 2.3.1.21), encoded by cpt-1.
- (13Z)-docosenoyl-CoA + L-carnitine ⇌ CoA + docosenoylcarnitine in the cytosol. carnitine O-palmitoyltransferase ((13Z)-docosenoyl-CoA) (EC 2.3.1.21), encoded by cpt-1.
- (11Z)-docosenoyl-CoA + L-carnitine ⇌ CoA + docosenoylcarnitine(11) in the cytosol. carnitine O-palmitoyltransferase ((11Z)-docosenoyl-CoA) (EC 2.3.1.21), encoded by cpt-1.
- CoA + octadecatrienoylcarnitine ⇌ L-carnitine + linolenoyl-CoA in the cytosol. carnitine O-palmitoyltransferase (octadecatrienoylcarnitine) (EC 2.3.1.21), encoded by cpt-1.
- (6Z,9Z,12Z,15Z)-octadecatetraenoyl-CoA + L-carnitine ⇌ (6Z,9Z,12Z,15Z)-octadecatetraenoylcarnitine + CoA in the cytosol. carnitine O-palmitoyltransferase ((6Z,9Z,12Z,15Z)-octadecatetraenoyl-CoA) (EC 2.3.1.21), encoded by cpt-1.
- (8Z,11Z,14Z,17Z)-eicosatetraenoyl-CoA + L-carnitine ⇌ (8Z,11Z,14Z,17Z)-eicosatetraenoylcarnitine + CoA in the cytosol. carnitine O-palmitoyltransferase ((8Z,11Z,14Z,17Z)-eicosatetraenoyl-CoA) (EC 2.3.1.21), encoded by cpt-1.
- (5Z,8Z,11Z,14Z,17Z)-eicosapentaenoyl-CoA + L-carnitine ⇌ (5Z,8Z,11Z,14Z,17Z)-eicosapentaenoylcarnitine + CoA in the cytosol. carnitine O-palmitoyltransferase ((5Z,8Z,11Z,14Z,17Z)-eicosapentaenoyl-CoA) (EC 2.3.1.21), encoded by cpt-1.
- (7Z,10Z,13Z,16Z,19Z)-docosapentaenoyl-CoA + L-carnitine ⇌ (7Z,10Z,13Z,16Z,19Z)-docosapentaenoylcarnitine + CoA in the cytosol. carnitine O-palmitoyltransferase ((7Z,10Z,13Z,16Z,19Z)-docosapentaenoyl-CoA) (EC 2.3.1.21), encoded by cpt-1.
- (4Z,7Z,10Z,13Z,16Z,19Z)-docosahexaenoyl-CoA + L-carnitine ⇌ CoA + docosahexaenoylcarnitine in the cytosol. carnitine O-palmitoyltransferase ((4Z,7Z,10Z,13Z,16Z,19Z)-docosahexaenoyl-CoA) (EC 2.3.1.21), encoded by cpt-1.
- (11Z,14Z,17Z)-eicosatrienoyl-CoA + L-carnitine ⇌ (11Z,14Z,17Z)-eicosatrienoylcarnitine + CoA in the cytosol. carnitine O-palmitoyltransferase ((11Z,14Z,17Z)-eicosatrienoyl-CoA) (EC 2.3.1.21), encoded by cpt-1.
- 13,16,19-docosatrienoyl-CoA + L-carnitine ⇌ 13,16,19-docosatrienoylcarnitine + CoA in the cytosol. carnitine O-palmitoyltransferase (13,16,19-docosatrienoyl-CoA) (EC 2.3.1.21), encoded by cpt-1.
- 10,13,16,19-docosatetraenoyl-CoA + L-carnitine ⇌ 10,13,16,19-docosatetraenoylcarnitine + CoA in the cytosol. carnitine O-palmitoyltransferase (10,13,16,19-docosatetraenoyl-CoA) (EC 2.3.1.21), encoded by cpt-1.
- CoA + linoleic-carnitine ⇌ L-carnitine + linoleoyl-CoA in the cytosol. palmitoyl-CoA:L-carnitine O-palmitoyltransferase (EC 2.3.1.21), encoded by cpt-1. PMID 1735445, 1988962, 2355017, 6361812, 7892212.
- CoA + gamma-linolenoylcarnitine ⇌ gamma-linolenoyl-CoA + L-carnitine in the cytosol. carnitine O-palmitoyltransferase (gamma-linolenoylcarnitine) (EC 2.3.1.21), encoded by cpt-1.
- CoA + eicosatrienoylcarnitine ⇌ dihomo-gamma-linolenoyl-CoA + L-carnitine in the cytosol. carnitine O-palmitoyltransferase (eicosatrienoylcarnitine) (EC 2.3.1.21), encoded by cpt-1.
- arachidonyl-carnitine + CoA ⇌ arachidonoyl-CoA + L-carnitine in the cytosol. palmitoyl-CoA:L-carnitine O-palmitoyltransferase (EC 2.3.1.21), encoded by cpt-1. PMID 1735445, 1988962, 2355017, 6361812, 7892212.
- (7Z,10Z,13Z,16Z)-docosatetraenoyl-CoA + L-carnitine ⇌ CoA + docosatetraenoylcarnitine in the cytosol. carnitine O-palmitoyltransferase ((7Z,10Z,13Z,16Z)-docosatetraenoyl-CoA) (EC 2.3.1.21), encoded by cpt-1.
- (4Z,7Z,10Z,13Z,16Z)-docosapentaenoyl-CoA + L-carnitine ⇌ (4Z,7Z,10Z,13Z,16Z)-docosapentaenoylcarnitine + CoA in the cytosol. carnitine O-palmitoyltransferase ((4Z,7Z,10Z,13Z,16Z)-docosapentaenoyl-CoA) (EC 2.3.1.21), encoded by cpt-1.
- (11Z,14Z)-eicosadienoyl-CoA + L-carnitine ⇌ CoA + eicosadienoylcarnitine in the cytosol. carnitine O-palmitoyltransferase ((11Z,14Z)-eicosadienoyl-CoA) (EC 2.3.1.21), encoded by cpt-1.
- (13Z,16Z)-docosadienoyl-CoA + L-carnitine ⇌ (13Z,16Z)-docosadienoylcarnitine + CoA + H+ in the cytosol. carnitine O-palmitoyltransferase ((13Z,16Z)-docosadienoyl-CoA) (EC 2.3.1.21), encoded by cpt-1.
- 10,13,16-docosatrienoyl-CoA + L-carnitine ⇌ 10,13,16-docosatrienoylcarnitine + CoA in the cytosol. carnitine O-palmitoyltransferase (10,13,16-docosatrienoyl-CoA) (EC 2.3.1.21), encoded by cpt-1.
- 12,15,18,21-tetracosatetraenoyl-CoA + L-carnitine ⇌ 12,15,18,21-tetracosatetraenoylcarnitine + CoA in the cytosol. carnitine O-palmitoyltransferase (12,15,18,21-tetracosatetraenoyl-CoA) (EC 2.3.1.21), encoded by cpt-1.
- CoA + L-octanoylcarnitine ⇌ L-carnitine + octanoyl-CoA in the cytosol. Octanoyl-CoA:L-carnitine O-octanoyltransferase (EC 2.3.1.21), encoded by cpt-1. PMID 1735445, 1988962, 2355017, 6361812, 7892212.
- 4(R),8-dimethyl-nonanoyl-CoA + L-carnitine ⇌ 4,8-dimethylnonanoylcarnitine + CoA in the cytosol. 4(R),8-dimethyl-nonanoyl-CoA to 4,8-dimethylnonanoylcarnitine conversion, no gene assigned.
- 2(S),6-dimethyl-heptanoyl-CoA + L-carnitine ⇌ 2,6-dimethylheptanoyl-carnitine + CoA in the cytosol. 2(S),6-dimethyl-heptanoyl-CoA to 2,6-dimethylheptanoyl-carnitine conversion, no gene assigned.